L-cysteine biosynthesis in Oreotrochilus melanogaster

Class: Amino-acid biosynthesis. Proteins placed by automatic annotation (unreviewed entries).

Sub-pathway: L-cysteine from L-homocysteine and L-serine
Step 2 of 2: cystathionine gamma-lyase (EC 4.4.1.1); homocysteine desulfhydrase (EC 4.4.1.2). Genes: Cth (OREMEL_R02470, A0A7L3N9Q1)
  L,L-cystathionine + H2O = 2-oxobutanoate + L-cysteine + NH4(+) [RHEA:14005]
  L-homoserine = 2-oxobutanoate + NH4(+) [RHEA:24923]
  L-cysteine + H2O = hydrogen sulfide + pyruvate + NH4(+) + H(+) [RHEA:24931]
  L-homocysteine + H2O = 2-oxobutanoate + hydrogen sulfide + NH4(+) + H(+) [RHEA:14501]
  L-selenocystathionine + H2O = L-selenocysteine + 2-oxobutanoate + NH4(+) [RHEA:31151]
